Organism: Lycium barbarum. Proteins placed by automatic annotation (unreviewed entries).

Other members. Genes: A0A2H4G7J8

Pathway: hexose metabolism (carbohydrate metabolism) in Lycium barbarum.
